MapMan bin: Protein translocation > mitochondrion > inner mitochondrion membrane TIM translocation system > component Tim17
Species: Ceratophyllum demersum
Database: MapMan bin assignment (PLAZA 5.0)
Identifier: 23.2.3.4
Parent bin: Protein translocation > mitochondrion > inner mitochondrion membrane TIM translocation system

Genes assigned to this bin (1):
- CDE02G1551
